# Rhizobium ruizarguesonis TA1

Carbohydrate-active enzymes of this genome, by CAZy family (locus or protein name [GenBank protein]).
Taxonomy ID: 2081791
Lineage: cellular organisms; Bacteria; Pseudomonadati; Pseudomonadota; Alphaproteobacteria; Hyphomicrobiales; Rhizobiaceae; Rhizobium/Agrobacterium group; Rhizobium
Glycoside Hydrolases (GH) in 93 proteins; GlycosylTransferases (GT) in 74 proteins; Polysaccharide Lyases (PL) in 2 proteins; Carbohydrate Esterases (CE) in 6 proteins; Carbohydrate-Binding Modules (CBM) in 9 proteins

GH1
  RlegTA1_19720 [UFW93569.1]
GH2
  RlegTA1_12475 [UFW96819.1]
  RlegTA1_20135 [UFW93650.1]
  RlegTA1_21880 [UFW93967.1]
  RlegTA1_00745 [UFW94649.1]
GH3
  RlegTA1_25840 [UFW97588.1]
  RlegTA1_33415 [UFW98444.1]
  RlegTA1_35080 [UFW99175.1]
  RlegTA1_08630 (NagZ) [UFW96106.1]
  RlegTA1_21350 [UFW93866.1]
GH4
  RlegTA1_26445 [UFW97703.1]
  RlegTA1_32585 [UFW98806.1]
  RlegTA1_32560 [UFW98801.1]
GH5
  RlegTA1_24035 [UFW94369.1]
  RlegTA1_35580 [UFW99237.1]
  RlegTA1_33205 [UFW98405.1]
GH8
  RlegTA1_06895 [UFW95786.1]
GH10
  RlegTA1_16915 [UFW93048.1]
GH12
  RlegTA1_35855 [UFW99273.1]
GH13
  RlegTA1_11370 [UFW96611.1]
  RlegTA1_31525 (TreY) [UFW98626.1]
  RlegTA1_16400 [UFW92951.1]
  RlegTA1_02060 [UFW94897.1]
  RlegTA1_10445 [UFW96437.1]
  RlegTA1_28005 (TreS) [UFW97304.1]
GH15
  RlegTA1_13340 [UFW92372.1]
  RlegTA1_25420 [UFW97508.1]
GH16
  RlegTA1_17820 [UFW96939.1]
GH19
  RlegTA1_05750 [UFW95570.1]
  RlegTA1_09335 (fragment) [UFW96237.1]
GH20
  RlegTA1_20000 [UFW93623.1]
  RlegTA1_33740 [UFW98503.1]
GH23
  RlegTA1_06150 [UFW95643.1]
  RlegTA1_08460 [UFW96075.1]
  RlegTA1_15170 [UFW92720.1]
  RlegTA1_15195 [UFW92725.1]
GH24
  RlegTA1_04660 [UFW95368.1]
GH25
  RlegTA1_06370 [UFW95687.1]
  RlegTA1_15215 [UFW92729.1]
  RlegTA1_11280 [UFW96595.1]
GH26
  RlegTA1_23025 [UFW94179.1]
  RlegTA1_01065 [UFW96993.1]
GH28
  RlegTA1_27905 [UFW97284.1]
  RlegTA1_35780 [UFW98897.1]
GH29
  RlegTA1_27850 [UFW97273.1]
  RlegTA1_29185 [UFW98211.1]
GH32
  RlegTA1_25775 [UFW97745.1]
  RlegTA1_27080 [UFW97133.1]
GH33
  RlegTA1_30335 [UFW97868.1]
GH38
  RlegTA1_25810 [UFW97582.1]
GH39
  RlegTA1_29225 [UFW98219.1]
  RlegTA1_21030 [UFW93805.1]
GH42
  RlegTA1_17750 [UFW93201.1]
  RlegTA1_14075 [UFW92512.1]
GH43+CBM91
  RlegTA1_12455 [UFW96815.1]
GH46
  RlegTA1_28730 [UFW98127.1]
GH51
  RlegTA1_32870 [UFW98853.1]
GH63
  RlegTA1_26385 [UFW97692.1]
GH77
  RlegTA1_28090 (MalQ) [UFW97321.1]
GH78
  RlegTA1_29120 [UFW98198.1]
GH88
  RlegTA1_27770 [UFW97259.1]
GH91
  RlegTA1_25780 [UFW97746.1]
GH94
  RlegTA1_33795 [UFW98513.1]
  RlegTA1_22945 [UFW94163.1]
GH102
  RlegTA1_22635 [UFW94110.1]
GH103
  RlegTA1_19265 [UFW93484.1]
  RlegTA1_15220 [UFW92730.1]
  RlegTA1_23485 [UFW94262.1]
  RlegTA1_22445 [UFW96973.1]
GH105
  RlegTA1_27900 [UFW97283.1]
GH106
  RlegTA1_35040 [UFW99167.1]
GH127
  RlegTA1_20810 [UFW93767.1]
  RlegTA1_29150 [UFW98204.1]
GH141
  RlegTA1_29510 [UFW98271.1]
GH144
  RlegTA1_22940 [UFW94162.1]
  RlegTA1_21820 [UFW93955.1]
GH154
  RlegTA1_27750 [UFW97255.1]
  RlegTA1_23040 [UFW94182.1]
GHnc
  RlegTA1_01950 [UFW96999.1]
  RlegTA1_01210 [UFW94734.1]
  RlegTA1_13705 [UFW92441.1]
  RlegTA1_17000 [UFW93064.1]
  RlegTA1_17720 [UFW96938.1]
  RlegTA1_13710 [UFW92442.1]
GHnc+GH13
  RlegTA1_28000 [UFW97303.1]
GT1
  RlegTA1_31720 [UFW98664.1]
  RlegTA1_16980 (fragment) [UFW93061.1]
  RlegTA1_16975 (fragment) [UFW93060.1]
  RlegTA1_31730 [UFW98666.1]
GT2
  RlegTA1_16955 [UFW93056.1]
  RlegTA1_14590 [UFW92608.1]
  RlegTA1_02370 [UFW94956.1]
  RlegTA1_02285 [UFW94940.1]
  RlegTA1_33170 [UFW98399.1]
  RlegTA1_16950 [UFW93055.1]
  RlegTA1_29495 [UFW98268.1]
  RlegTA1_23015 [UFW94177.1]
  RlegTA1_16965 [UFW93058.1]
  RlegTA1_01070 [UFW94708.1]
  RlegTA1_16960 [UFW93057.1]
  RlegTA1_16860 [UFW93037.1]
  RlegTA1_36230 (NodC) [UFW98957.1]
  RlegTA1_24275 [UFW94414.1]
  RlegTA1_16850 [UFW93035.1]
  RlegTA1_29040 [UFW98183.1]
  RlegTA1_24065 [UFW94375.1]
  RlegTA1_16840 [UFW93033.1]
  RlegTA1_22930 [UFW94161.1]
  RlegTA1_33195 [UFW98403.1]
  RlegTA1_06885 (BcsA) [UFW95784.1]
  RlegTA1_05980 [UFW95611.1]
  RlegTA1_16970 [UFW93059.1]
GT2+CEnc
  RlegTA1_16845 [UFW93034.1]
GT4
  RlegTA1_15770 [UFW92831.1]
  RlegTA1_17830 [UFW93216.1]
  RlegTA1_29490 [UFW98267.1]
  RlegTA1_31725 [UFW98665.1]
  RlegTA1_16455 [UFW92962.1]
  RlegTA1_07010 [UFW95804.1]
  RlegTA1_21875 [UFW93966.1]
  RlegTA1_17835 [UFW93217.1]
  RlegTA1_16920 [UFW93049.1]
  RlegTA1_29485 [UFW98266.1]
  RlegTA1_21865 [UFW93964.1]
  RlegTA1_33175 [UFW98885.1]
  RlegTA1_31870 [UFW98690.1]
  RlegTA1_28630 [UFW98111.1]
  RlegTA1_01585 [UFW94804.1]
GT5
  RlegTA1_19445 (GlgA) [UFW93519.1]
GT8
  RlegTA1_15860 [UFW92849.1]
  RlegTA1_18445 [UFW93325.1]
  RlegTA1_17875 [UFW93225.1]
GT19
  RlegTA1_09620 (LpxB) [UFW96284.1]
GT20
  RlegTA1_00720 (OtsA) [UFW94645.1]
GT25
  RlegTA1_04050 [UFW95265.1]
GT26
  RlegTA1_29515 [UFW98272.1]
  RlegTA1_02025 [UFW94890.1]
GT28
  RlegTA1_15105 (MurG) [UFW92708.1]
GT30
  RlegTA1_02735 (WaaA) [UFW95021.1]
GT35
  RlegTA1_19430 [UFW93516.1]
GT41
  RlegTA1_01905 [UFW94867.1]
GT51
  RlegTA1_23610 [UFW94286.1]
  RlegTA1_22055 (MtgA) [UFW94002.1]
  RlegTA1_05575 [UFW95539.1]
  RlegTA1_32655 [UFW98815.1]
  RlegTA1_07435 [UFW95884.1]
  RlegTA1_31530 (PbpC) [UFW98627.1]
GT83
  RlegTA1_05970 [UFW95609.1]
  RlegTA1_05985 [UFW95612.1]
  RlegTA1_05975 [UFW95610.1]
GT84+GH189+GH94
  RlegTA1_22140 [UFW94018.1]
GT102
  RlegTA1_06790 [UFW97037.1]
GT119
  RlegTA1_15110 (FtsW) [UFW92709.1]
GT121
  RlegTA1_30560 [UFW97909.1]
GTnc
  RlegTA1_02890 [UFW95051.1]
  RlegTA1_17855 [UFW93221.1]
  RlegTA1_17880 [UFW93226.1]
  RlegTA1_02345 [UFW94951.1]
  RlegTA1_02390 [UFW94960.1]
PL33
  RlegTA1_27785 [UFW97262.1]
PLnc
  RlegTA1_09410 [UFW96247.1]
CE4
  RlegTA1_36235 (NodB) [UFW98958.1]
  RlegTA1_16650 (PuuE) [UFW93000.1]
  RlegTA1_06530 [UFW95716.1]
CE9
  RlegTA1_21925 (NagA) [UFW93976.1]
CE11
  RlegTA1_15055 (LpxC) [UFW92699.1]
CBM48+GH13
  RlegTA1_19455 (GlgX) [UFW93521.1]
  RlegTA1_32925 (GlgX) [UFW98354.1]
  RlegTA1_28010 (GlgB) [UFW97305.1]
  RlegTA1_28085 (TreZ) [UFW97320.1]
  RlegTA1_19435 (GlgB) [UFW93517.1]
CBM50
  RlegTA1_19230 [UFW93477.1]
  RlegTA1_06325 [UFW95678.1]
CBM50+CBM50
  RlegTA1_08675 [UFW96115.1]